L-phenylalanine degradation in Komagataella phaffii CBS 7435

Class: Amino-acid degradation. Proteins placed by automatic annotation (unreviewed entries).

Other members. Genes: PP7435_Chr4-0660 (F2QZJ0)
